A KEGG organism pathway
Organism: Bacillus pacificus (Prokaryotes > Bacteria > Bacilli > Bacillus)
Derived from the reference map by orthology, which does not show that the pathway is active here.
Only part of this genome's gene assignments is listed here.

[Genes]
flgB (LMD38_18165): flagellar basal-body rod protein FlgB [K02387]
flgC (LMD38_18160): flagellar basal-body rod protein FlgC [K02388]
flgE (LMD38_18115): flagellar hook protein FlgE [K02390]
flgG (LMD38_18025): flagellar basal-body rod protein FlgG [K02392]
flgK (LMD38_18190): flagellar hook-associated protein 1 [K02396]
flhA (LMD38_18035): flagellar biosynthesis protein FlhA [K02400]
flhB (LMD38_18040): flagellar biosynthesis protein FlhB [K02401]
fliE (LMD38_18155): flagellar hook-basal body complex protein FliE [K02408]
fliF (LMD38_18150): flagellar M-ring protein FliF [K02409]
fliG (LMD38_18145): flagellar motor switch protein FliG [K02410]
fliH (LMD38_18140): flagellar assembly protein FliH [K02411]
fliI (LMD38_18135): flagellar protein export ATPase FliI [K02412; EC 7.4.2.8]
fliM (LMD38_18070): flagellar motor switch protein FliM [K02416]
LMD38_18050: flagellar biosynthetic protein FliQ [K02420]
fliR (LMD38_18045): flagellar biosynthesis protein FliR [K02421]
LMD38_18175: flagellar protein FliS [K02422]
rpoD (LMD38_05520): RNA polymerase primary sigma factor [K03086]
LMD38_01290: RNA polymerase factor sigma-54 [K03092]

This pathway is Flagellar assembly - Bacillus pacificus.
KEGG pathway bpac02040
Class: Cellular Processes > Cell motility
